Organism: Canis familiaris

Inferred computationally, by protein orthology, from the curated human pathway; names of forms and residue numbers follow that pathway's proteins.

Steps in order:

1. sequestered tissue factor -> tissue factor
Equation: F3 -> PalmC, 2HC-F3
Location: plasma membrane
Where:
  PalmC, 2HC-F3: with S-palmitoyl-L-cysteine at 277, L-cystine (cross-link) at 218
PMID: 2237820, 28758160, 9241745, 3261869, 30861549, 22201871, 4082113, 29437578, 2719077, 9410905, 24452853, 23006890, 23621622, 24696161, 16397140, 2704749, 3928626
Followed by: step 16, step 2

2. formation of TF:F7a complex
Equation: PalmC, 2HC-F3 [plasma membrane] + factor VIIa:Ca2+ [extracellular region] -> TF:FVIIa [plasma membrane]
Positive regulators: Ca2+ [extracellular region]
Where:
  factor VIIa:Ca2+ = complex of 10xCbxE-F7(61-212), F7(213-466), Ca2+
  10xCbxE-F7(61-212): with L-gamma-carboxyglutamic acid at 95, L-gamma-carboxyglutamic acid at 89, L-gamma-carboxyglutamic acid at 86, L-gamma-carboxyglutamic acid at 85, L-gamma-carboxyglutamic acid at 80, L-gamma-carboxyglutamic acid at 79, L-gamma-carboxyglutamic acid at 76, L-gamma-carboxyglutamic acid at 74, L-gamma-carboxyglutamic acid at 67, L-gamma-carboxyglutamic acid at 66
  TF:FVIIa = complex of PalmC, 2HC-F3, factor VIIa
  factor VIIa = complex of 10xCbxE-F7(61-212), F7(213-466), Ca2+
PMID: 31003762, 16757484, 8598903, 2248955, 7797546, 21622226, 8900128, 8136382, 22652793, 25403348
Followed by: step 3, step 14

3. TF:FVIIa converts FX to FXa
Equation: TF:FVIIa [plasma membrane] + factor X [extracellular region] + Ca2+ [extracellular region] -> F10(183-234) [extracellular region] + TF:FVIIa:FXa [plasma membrane]
Enzyme or catalyst: TF:FVIIa [plasma membrane], serine-type endopeptidase activity (EC 3.4.21.-)
Positive regulators: APLs [external side of plasma membrane]
Where:
  factor X = complex of 11xCbxE-3D-F10(41-179), F10(183-488)
  11xCbxE-3D-F10(41-179): with L-gamma-carboxyglutamic acid at 79, L-gamma-carboxyglutamic acid at 72, L-gamma-carboxyglutamic acid at 69, L-gamma-carboxyglutamic acid at 66, L-gamma-carboxyglutamic acid at 65, L-gamma-carboxyglutamic acid at 60, L-gamma-carboxyglutamic acid at 59, L-gamma-carboxyglutamic acid at 56, L-gamma-carboxyglutamic acid at 54, L-gamma-carboxyglutamic acid at 47, L-gamma-carboxyglutamic acid at 46, (2S,3R)-3-hydroxyaspartic acid at 103
  TF:FVIIa:FXa = complex of TF:FVIIa, factor Xa
  factor Xa = complex of 11xCbxE-3D-F10(41-179), 20 Ca2+, F10(235-488)
  APLs = any of PE, PS
  PE = phosphatidylethanolamine zwitterion
  PS = 3-sn-phosphatidyl-L-serine
PMID: 31003762, 3488776, 20156644, 6980899, 11438726, 35853076, 14750502, 17200119, 3261869, 22652793, 8639673, 3275472, 1932002, 14756558, 25403348, 33893900, 16757484, 2248955, 8598903, 21622226, 3527261, 33917935, 8900128, 14579355
Followed by: step 4, step 5
Leads on, in another pathway, to: TFPIα:FV intermediate:PROS1 binds TF:FVIIa:FXa; TFPIβ binds TF:FVIIa:FXa

4. FVII is activated within TF:FVII:FXa
Equation: TF:FVII:FXa -> TF:FVIIa:FXa
Location: plasma membrane
Enzyme or catalyst: TF:FVII:FXa, serine-type endopeptidase activity (active unit: factor Xa) (EC 3.4.21.-)
Where:
  TF:FVII:FXa = complex of TF:F7, factor Xa
  TF:F7 = complex of PalmC, 2HC-F3, Ca2+, 10xCbxE-F7(61-466)
  10xCbxE-F7(61-466): with L-gamma-carboxyglutamic acid at 95, L-gamma-carboxyglutamic acid at 89, L-gamma-carboxyglutamic acid at 86, L-gamma-carboxyglutamic acid at 85, L-gamma-carboxyglutamic acid at 80, L-gamma-carboxyglutamic acid at 79, L-gamma-carboxyglutamic acid at 76, L-gamma-carboxyglutamic acid at 74, L-gamma-carboxyglutamic acid at 67, L-gamma-carboxyglutamic acid at 66
PMID: 20156644, 11438726, 14750502, 14579355, 22652793
Followed by: step 5
Leads on, in another pathway, to: TFPIα:FV intermediate:PROS1 binds TF:FVIIa:FXa; TFPIβ binds TF:FVIIa:FXa

5. TF:FVIIa:FXa ->TF:FVIIa + FXa
Equation: TF:FVIIa:FXa [plasma membrane] -> factor Xa [extracellular region] + TF:FVIIa [plasma membrane]
PMID: 8578528, 20156644, 11438726, 14750502, 14579355, 22652793
Followed by: step 3, step 7, step 14, step 6, step 11, step 9, step 10, step 13

6. activation of factor VII
Equation: Factor VII:Ca2+ -> factor VIIa:Ca2+
Location: extracellular region
Enzyme or catalyst: factor Xa, serine-type endopeptidase activity (EC 3.4.21.-)
Where:
  Factor VII:Ca2+ = complex of 10xCbxE-F7(61-466), Ca2+
PMID: 3488776, 11931672, 8427965, 8639673, 3275472, 15456489
Followed by: step 2

7. prothrombin -> activated thrombin (factor IIa) + thrombin activation peptide (Xa catalyst)
Equation: 10xCbxE-F2(44-622) -> activated thrombin (factor IIa) + 10xCbxE-F2(44-327)
Location: extracellular region
Enzyme or catalyst: factor Xa, serine-type endopeptidase activity (EC 3.4.21.-)
Negative regulators: factor Xa:Factor Xa inhibitors [plasma membrane]
Where:
  10xCbxE-F2(44-622): with L-gamma-carboxyglutamic acid at 75, L-gamma-carboxyglutamic acid at 72, L-gamma-carboxyglutamic acid at 69, L-gamma-carboxyglutamic acid at 68, L-gamma-carboxyglutamic acid at 63, L-gamma-carboxyglutamic acid at 62, L-gamma-carboxyglutamic acid at 59, L-gamma-carboxyglutamic acid at 57, L-gamma-carboxyglutamic acid at 50, L-gamma-carboxyglutamic acid at 49
  activated thrombin (factor IIa) = complex of 6 Ca2+, F2(364-622), F2(315-363)
  10xCbxE-F2(44-327): with L-gamma-carboxyglutamic acid at 75, L-gamma-carboxyglutamic acid at 72, L-gamma-carboxyglutamic acid at 69, L-gamma-carboxyglutamic acid at 68, L-gamma-carboxyglutamic acid at 63, L-gamma-carboxyglutamic acid at 62, L-gamma-carboxyglutamic acid at 59, L-gamma-carboxyglutamic acid at 57, L-gamma-carboxyglutamic acid at 50, L-gamma-carboxyglutamic acid at 49
  factor Xa:Factor Xa inhibitors = complex of factor Xa, Factor Xa inhibitors
  Factor Xa inhibitors = any of apixaban, betrixaban, edoxaban, Xarelto, eribaxaban
  apixaban = apixaban [Guide to Pharmacology:6390]
  betrixaban = betrixaban [Guide to Pharmacology:9602]
  edoxaban = edoxaban [Guide to Pharmacology:7575]
  Xarelto = rivaroxaban [Guide to Pharmacology:6388]
  eribaxaban = eribaxaban [Guide to Pharmacology:7408]
PMID: 25352938, 14982929
Leads on, in another pathway, to: factor V -> factor Va + factor V activation peptide (thrombin catalyst)

8. factor V -> factor Va intermediate + factor V activation peptide (thrombin catalyst)
Equation: F5(29-2224) -> factor Va intermediate + F5(738-1046)
Location: extracellular region
Enzyme or catalyst: activated thrombin (factor IIa), serine-type endopeptidase activity (EC 3.4.21.-)
Where:
  factor Va intermediate = complex of F5(29-737), F5(1047-2224), Ca2+
PMID: 23817575, 22707727, 27801970, 24127605, 12163491, 33252728, 36746318, 28671348, 36862974, 12070020, 3052293, 34773381, 19765210, 24014022, 2322551, 33684942, 9249003, 27405668, 33376137, 38007061, 30578302, 8206891, 15004010, 14982929
Followed by: step 10, step 13
Leads on, in another pathway, to: TFPIα binds FV intermediate and protein S

9. factor V -> factor Va intermediate + factor V activation peptide (FXa catalyst)
Equation: F5(29-2224) -> factor Va intermediate + F5(738-1046)
Location: extracellular region
Enzyme or catalyst: factor Xa, serine-type endopeptidase activity (EC 3.4.21.-)
Negative regulators: FXa:SERPINC1:HS [plasma membrane]
Where:
  FXa:SERPINC1:HS = complex of factor Xa, SERPINC1:HSPGs
  SERPINC1:HSPGs = complex of SERPINC1, HSPGs
  HSPGs = any of HS(1)-PGs, HS(2)-PGs, HS(3)-PGs, HS(4)-PGs, HS(5)-PGs, HS/HPIN-PGs
  HS(1)-PGs = any of HS(1)-AGRN, HS(1)-GPC1, HS(1)-GPC2, HS(1)-GPC3, HS(1)-GPC4, HS(1)-GPC5, HS(1)-GPC6, HS(1)-SDC1, HS(1)-SDC3, HS(1)-SDC4
  HS(1)-AGRN: with O-xylosyl-L-serine
  HS(1)-GPC1: with O-xylosyl-L-serine
  HS(1)-GPC2: with O-xylosyl-L-serine
  HS(1)-GPC3: with O-xylosyl-L-serine
  HS(1)-GPC4: with O-xylosyl-L-serine
  HS(1)-GPC5: with O-xylosyl-L-serine
  HS(1)-GPC6: with O-xylosyl-L-serine
  HS(1)-SDC1: with O-xylosyl-L-serine
  HS(1)-SDC3: with O-xylosyl-L-serine
  HS(1)-SDC4: with O-xylosyl-L-serine
  HS(2)-PGs = any of HS(2)-AGRN, HS(2)-GPC1, HS(2)-GPC2, HS(2)-GPC3, HS(2)-GPC4, HS(2)-GPC5, HS(2)-GPC6, HS(2)-SDC1, HS(2)-SDC3, HS(2)-SDC4
  HS(2)-AGRN: with O-xylosyl-L-serine
  HS(2)-GPC1: with O-xylosyl-L-serine
  HS(2)-GPC2: with O-xylosyl-L-serine
  HS(2)-GPC3: with O-xylosyl-L-serine
  HS(2)-GPC4: with O-xylosyl-L-serine
  HS(2)-GPC5: with O-xylosyl-L-serine
  HS(2)-GPC6: with O-xylosyl-L-serine
  HS(2)-SDC1: with O-xylosyl-L-serine
  HS(2)-SDC3: with O-xylosyl-L-serine
  HS(2)-SDC4: with O-xylosyl-L-serine
  HS(3)-PGs = any of HS(3)-AGRN, HS(3)-GPC1, HS(3)-GPC2, HS(3)-GPC3, HS(3)-GPC4, HS(3)-GPC5, HS(3)-GPC6, HS(3)-SDC1, HS(3)-SDC3, HS(3)-SDC4
  HS(3)-AGRN: with O-xylosyl-L-serine
  HS(3)-GPC1: with O-xylosyl-L-serine
  HS(3)-GPC2: with O-xylosyl-L-serine
  HS(3)-GPC3: with O-xylosyl-L-serine
  HS(3)-GPC4: with O-xylosyl-L-serine
  HS(3)-GPC5: with O-xylosyl-L-serine
  HS(3)-GPC6: with O-xylosyl-L-serine
  HS(3)-SDC1: with O-xylosyl-L-serine
  HS(3)-SDC3: with O-xylosyl-L-serine
  HS(3)-SDC4: with O-xylosyl-L-serine
  HS(4)-PGs = any of HS(4)-AGRN, HS(4)-GPC1, HS(4)-GPC2, HS(4)-GPC3, HS(4)-GPC4, HS(4)-GPC5, HS(4)-GPC6, HS(4)-SDC1, HS(4)-SDC3, HS(4)-SDC4
  HS(4)-AGRN: with O-xylosyl-L-serine
  HS(4)-GPC1: with O-xylosyl-L-serine
  HS(4)-GPC2: with O-xylosyl-L-serine
  HS(4)-GPC3: with O-xylosyl-L-serine
  HS(4)-GPC4: with O-xylosyl-L-serine
  HS(4)-GPC5: with O-xylosyl-L-serine
  HS(4)-GPC6: with O-xylosyl-L-serine
  HS(4)-SDC1: with O-xylosyl-L-serine
  HS(4)-SDC3: with O-xylosyl-L-serine
  HS(4)-SDC4: with O-xylosyl-L-serine
  HS(5)-PGs = any of HS(5)-AGRN, HS(5)-GPC1, HS(5)-GPC2, HS(5)-GPC3, HS(5)-GPC4, HS(5)-GPC5, HS(5)-GPC6, HS(5)-SDC1, HS(5)-SDC3, HS(5)-SDC4
  HS(5)-AGRN: with O-xylosyl-L-serine
  HS(5)-GPC1: with O-xylosyl-L-serine
  HS(5)-GPC2: with O-xylosyl-L-serine
  HS(5)-GPC3: with O-xylosyl-L-serine
  HS(5)-GPC4: with O-xylosyl-L-serine
  HS(5)-GPC5: with O-xylosyl-L-serine
  HS(5)-GPC6: with O-xylosyl-L-serine
  HS(5)-SDC1: with O-xylosyl-L-serine
  HS(5)-SDC3: with O-xylosyl-L-serine
  HS(5)-SDC4: with O-xylosyl-L-serine
  HS/HPIN-PGs = any of HS(6)-AGRN, HS(6)-GPC1, HS(6)-GPC2, HS(6)-GPC3, HS(6)-GPC4, HS(6)-GPC5, HS(6)-GPC6, HS(6)-SDC1, HS(6)-SDC3, HS(6)-SDC4
  HS(6)-AGRN: with O-xylosyl-L-serine
  HS(6)-GPC1: with O-xylosyl-L-serine
  HS(6)-GPC2: with O-xylosyl-L-serine
  HS(6)-GPC3: with O-xylosyl-L-serine
  HS(6)-GPC4: with O-xylosyl-L-serine
  HS(6)-GPC5: with O-xylosyl-L-serine
  HS(6)-GPC6: with O-xylosyl-L-serine
  HS(6)-SDC1: with O-xylosyl-L-serine
  HS(6)-SDC3: with O-xylosyl-L-serine
  HS(6)-SDC4: with O-xylosyl-L-serine
PMID: 23817575, 22707727, 27801970, 24127605, 33252728, 36746318, 28671348, 36862974, 12070020, 3052293, 34773381, 19765210, 24014022, 2322551, 33684942, 9249003, 12384508, 27405668, 33376137, 38007061, 30578302, 8206891, 14982929
Followed by: step 10, step 13
Leads on, in another pathway, to: TFPIα binds FV intermediate and protein S

10. FVa intermediate -> FVa
Equation: factor Va intermediate -> factor Va + F5(1047-1573)
Location: extracellular region
Enzyme or catalyst: activated thrombin (factor IIa), serine-type endopeptidase activity (EC 3.4.21.-)
Negative regulators: TFPIα:FV intermediate:PROS1
Where:
  factor Va = complex of F5(29-737), F5(1574-2224), Ca2+
  TFPIα:FV intermediate:PROS1 = complex of factor Va intermediate, TFPI, 11xCbxE-PROS1
  11xCbxE-PROS1: with L-gamma-carboxyglutamic acid at 77, L-gamma-carboxyglutamic acid at 73, L-gamma-carboxyglutamic acid at 70, L-gamma-carboxyglutamic acid at 67, L-gamma-carboxyglutamic acid at 66, L-gamma-carboxyglutamic acid at 61, L-gamma-carboxyglutamic acid at 60, L-gamma-carboxyglutamic acid at 57, L-gamma-carboxyglutamic acid at 55, L-gamma-carboxyglutamic acid at 48, L-gamma-carboxyglutamic acid at 47
PMID: 21555742, 22707727, 12070020, 3052293, 24014022, 27405668, 33376137, 38007061, 8206891, 15004010, 28420729, 23817575, 27801970, 24127605, 12163491, 33252728, 36746318, 28671348, 36862974, 34773381, 19765210, 2322551, 33684942, 9249003, 30578302, 14982929
Followed by: step 11

11. factor Va + factor Xa -> Va:Xa complex (prothrombinase)
Equation: factor Xa [extracellular region] + factor Va [extracellular region] -> FVa:FXa [plasma membrane]
Where:
  FVa:FXa = complex of factor Va, factor Xa
PMID: 21555742, 22707727, 35427420, 1525472, 17553804, 3052293, 12070020, 38766652, 14697207, 34894064, 19378973, 12379114, 24014022, 12384508, 39142600, 18587009, 23817575, 33252728, 12163491, 36349261, 18457426, 14750502, 12570161, 22652793, 28782177, 30919939, 18502757, 19765210, 33684942, 2322551, 31102425, 14579355, 15670043, 35440201, 14982929
Follows, from another pathway: factor V -> factor Va + factor V activation peptide (thrombin catalyst)
Followed by: step 12

12. FII -> FIIa + FII activation peptide (FVa:FXa catalyst)
Equation: 10xCbxE-F2(44-622) -> activated thrombin (factor IIa) + 10xCbxE-F2(44-327)
Location: extracellular region
Enzyme or catalyst: FVa:FXa [plasma membrane], serine-type endopeptidase activity (EC 3.4.21.-)
Negative regulators: Va:Xa:Factor Xa inhibitors [plasma membrane]
Where:
  Va:Xa:Factor Xa inhibitors = complex of FVa:FXa, Factor Xa inhibitors
PMID: 19170587, 38963494, 35427420, 36349261, 19297154, 16161994, 21830957, 25352938, 3052293, 26780737, 23809130, 24455237, 12524220, 19378973, 24385535, 31102425, 21434944, 23683607, 24554904, 25855704, 14982929
Leads on, in another pathway, to: factor XIII -> factor XIII cleaved tetramer + 2 factor XIII A activation peptides; activated thrombin (factor IIa) + SERPINC1:HS -> thrombin:SERPINC1:HS; activated thrombin (factor IIa) + thrombomodulin -> activated thrombin:thrombomodulin; factor V -> factor Va + factor V activation peptide (thrombin catalyst)

13. FVa intermediate + FXa -> FVa intermediate:FXa
Equation: factor Xa [extracellular region] + factor Va intermediate [extracellular region] -> FVa intermediate:FXa [plasma membrane]
Negative regulators: TFPIα:FV intermediate:PROS1 [extracellular region]
Where:
  FVa intermediate:FXa = complex of factor Va intermediate, factor Xa
PMID: 19765210, 24014022, 27801970, 33684942, 22707727, 24127605, 12163491, 28671348, 33376137, 36862974, 38007061, 14982929

14. TF:FVIIa converts FX to FXa
Equation: TF:FVIIa [plasma membrane] + 12xCbxE-3D-F9(47-461) [extracellular region] -> TF:FVIIa:FIXa [plasma membrane] + F9(192-226) [extracellular region]
Enzyme or catalyst: TF:FVIIa [plasma membrane], serine-type endopeptidase activity (EC 3.4.21.-)
Positive regulators: Ca2+ [extracellular region]
Where:
  12xCbxE-3D-F9(47-461): with L-gamma-carboxyglutamic acid at 86, L-gamma-carboxyglutamic acid at 82, L-gamma-carboxyglutamic acid at 79, L-gamma-carboxyglutamic acid at 76, L-gamma-carboxyglutamic acid at 73, L-gamma-carboxyglutamic acid at 72, L-gamma-carboxyglutamic acid at 67, L-gamma-carboxyglutamic acid at 66, L-gamma-carboxyglutamic acid at 63, L-gamma-carboxyglutamic acid at 61, L-gamma-carboxyglutamic acid at 54, L-gamma-carboxyglutamic acid at 53, (2S,3R)-3-hydroxyaspartic acid at 110
  TF:FVIIa:FIXa = complex of factor IXa, TF:FVIIa
  factor IXa = complex of 12xCbxE-3D-HC-C178-F9(47-191), HC-C335-F9(227-461)
  12xCbxE-3D-HC-C178-F9(47-191): with L-gamma-carboxyglutamic acid at 86, L-gamma-carboxyglutamic acid at 82, L-gamma-carboxyglutamic acid at 79, L-gamma-carboxyglutamic acid at 76, L-gamma-carboxyglutamic acid at 73, L-gamma-carboxyglutamic acid at 72, L-gamma-carboxyglutamic acid at 67, L-gamma-carboxyglutamic acid at 66, L-gamma-carboxyglutamic acid at 63, L-gamma-carboxyglutamic acid at 61, L-gamma-carboxyglutamic acid at 54, L-gamma-carboxyglutamic acid at 53, (2S,3R)-3-hydroxyaspartic acid at 110, L-cystine (cross-link) at 178
  HC-C335-F9(227-461): with L-cystine (cross-link) at 335
PMID: 14963035, 12529356, 271951, 22652793, 2994716, 15634274, 14722079, 22961984, 659613, 16757484, 2248955, 8598903, 10858285, 2040636, 31537632, 11723140, 7929250
Follows, from another pathway: FIX is secreted
Followed by: step 15

15. TF:FVIIa:FIXa ->TF:FVIIa + FIXa
Equation: TF:FVIIa:FIXa [plasma membrane] -> factor IXa [extracellular region] + TF:FVIIa [plasma membrane]
PMID: 8578528, 2248955, 22652793

16. formation of TF:F7 complex
Equation: PalmC, 2HC-F3 [plasma membrane] + Factor VII:Ca2+ [extracellular region] -> TF:F7 [plasma membrane]
Positive regulators: Ca2+ [extracellular region]
PMID: 3488776, 7354023, 8578528, 1874730, 8427965, 30861549, 22652793, 28150568, 14756558, 3275472, 3527261, 8900128, 8136382, 24452853
Followed by: step 17

17. TF:FVII converts FX into FXa
Equation: TF:F7 [plasma membrane] + factor X [extracellular region] -> TF:FVII:FXa [plasma membrane] + F10(183-234) [extracellular region]
Enzyme or catalyst: TF:F7 [plasma membrane], serine-type endopeptidase activity (EC 3.4.21.-)
Positive regulators: APLs [external side of plasma membrane]
PMID: 31003762, 3488776, 20156644, 6980899, 35853076, 14750502, 17200119, 3261869, 22652793, 8639673, 3275472, 1932002, 14756558, 25403348, 33893900, 16757484, 8598903, 21622226, 3527261, 33917935, 8900128, 14579355, 11723140

Genes (19): AGRN, F10, F2, F3, F5, F7, F9, GPC1, GPC2, GPC3, GPC4, GPC5, GPC6, PROS1, SDC1, SDC3, SDC4, SERPINC1, TFPI

Pathway: Initiation of coagulation cascade
Reactome R-CFA-9769735

Parent pathway: Coagulation pathway

PMID: 37012986, 35708588, 28150568, 22652793, 31974204, 30861549, 34418279, 30919939, 29437578, 9410905, 24452853, 23006890, 23621622, 16397140